L-valine biosynthesis in Kozakia baliensis

Class: Amino-acid biosynthesis. Proteins placed by automatic annotation (unreviewed entries).

Sub-pathway: L-valine from pyruvate
Step 1 of 4: acetolactate synthase (EC 2.2.1.6). Genes: A0U89_13030 (A0A1D8UW66), A0U89_13025 (A0A1D8UWM1)
  2 pyruvate + H(+) = (2S)-2-acetolactate + CO2 [RHEA:25249]
Step 2 of 4: ketol-acid reductoisomerase (NADP(+)) (EC 1.1.1.86); ketol-acid reductoisomerase [NAD(P)(+)] (EC 1.1.1.383). Genes: ilvC (A0U89_13020, A0A1D8UWB5)
  (2R)-2,3-dihydroxy-3-methylbutanoate + NADP(+) = (2S)-2-acetolactate + NADPH + H(+) [RHEA:22068]
  (2R,3R)-2,3-dihydroxy-3-methylpentanoate + NADP(+) = (S)-2-ethyl-2-hydroxy-3-oxobutanoate + NADPH + H(+) [RHEA:13493]
Step 3 of 4: dihydroxy-acid dehydratase (EC 4.2.1.9). Genes: ilvD (A0U89_07365, A0A1D8UTN9)
  (2R)-2,3-dihydroxy-3-methylbutanoate = 3-methyl-2-oxobutanoate + H2O [RHEA:24809]
  (2R,3R)-2,3-dihydroxy-3-methylpentanoate = (S)-3-methyl-2-oxopentanoate + H2O [RHEA:27694]
Step 4 of 4: branched-chain-amino-acid transaminase (EC 2.6.1.42). Genes: A0U89_10840 (A0A1D8UVM4)
  L-leucine + 2-oxoglutarate = 4-methyl-2-oxopentanoate + L-glutamate [RHEA:18321]
  L-valine + 2-oxoglutarate = 3-methyl-2-oxobutanoate + L-glutamate [RHEA:24813]
  L-isoleucine + 2-oxoglutarate = (S)-3-methyl-2-oxopentanoate + L-glutamate [RHEA:24801]
